Adherens junction - Rattus norvegicus (rat)
KEGG pathway rno04520
Organism: Rattus norvegicus (rat) (Eukaryotes > Animals > Mammals > Rodents)
Derived from the reference map by orthology, which does not show that the pathway is active here.
Class: Cellular Processes > Cellular community - eukaryotes

Cell-cell adherens junctions (AJs), the most common type of intercellular adhesions, are important for maintaining tissue architecture and cell polarity and can limit cell movement and proliferation. At AJs, E-cadherin serves as an essential cell adhesion molecules (CAMs). The cytoplasmic tail binds beta-catenin, which in turn binds alpha-catenin. Alpha-catenin is associated with F-actin bundles directly and indirectly. The integrity of the cadherin-catenin complex is negatively regulated by phosphorylation of beta-catenin by receptor tyrosine kinases (RTKs) and cytoplasmic tyrosine kinases (Fer, Fyn, Yes, and Src), which leads to dissociation of the cadherin-catenin complex. Integrity of this complex is positively regulated by beta -catenin phosphorylation by casein kinase II, and dephosphorylation by protein tyrosine phosphatases. Changes in the phosphorylation state of beta-catenin affect cell-cell adhesion, cell migration and the level of signaling beta-catenin. Wnt signaling acts as a positive regulator of beta-catenin by inhibiting beta-catenin degradation, which stabilizes beta-catenin, and causes its accumulation. Cadherin may acts as a negative regulator of signaling beta-catenin as it binds beta-catenin at the cell surface and thereby sequesters it from the nucleus. Nectins also function as CAMs at AJs, but are more highly concentrated at AJs than E-cadherin. Nectins transduce signals through Cdc42 and Rac, which reorganize the actin cytoskeleton, regulate the formation of AJs, and strengthen cell-cell adhesion.

[Interactions and regulation (reference wiring, genes placed by orthology)]
Nectin1 group (Nectin1, Nectin2, Nectin3, Nectin4) binds Nectin1 group.
Nectin1 group activates Pard3.
Nectin1 group acts indirectly on Src.
Src activates Farp2 by phosphorylation.
Src acts indirectly on Rac1/Rac2/Rac3.
Farp2 activates Cdc42.
Cdc42 activates Wasl, Was and Iqgap1.
Cdc42 acts indirectly on Rac1/Rac2/Rac3.
Wasl activates Actg1l1 group (Actg1l1, Actg1, Actb, Potef-ps1).
Actg1l1 group binds Actn4/Actn1, Vcl, Tjp1 and Ctnna2/Ctnna1/Ctnna3.
Actn4/Actn1 binds Lmo7 and Ssx2ip.
Lmo7 binds Afdn.
Afdn binds Nectin1 group.
Afdn activates Actg1l1 group.
Ssx2ip binds Afdn.
Ctnna2/Ctnna1/Ctnna3 binds Actn4/Actn1, Vcl and Ctnnb1.
Vcl binds Sorbs1.
Sorbs1 binds Afdn.
Was activates Actg1l1 group.
Iqgap1 activates Actg1l1 group.
Rac1/Rac2/Rac3 activates Iqgap1 and the complex of Wasf2/Wasf1/Wasf3 + Baiap2.
The complex of Wasf2/Wasf1/Wasf3 + Baiap2 activates Actg1l1 group.
Ctnnd1 activates Rac1 group (Rac1, Cdc42, Rac2, Rac3).
Rac1 group inhibits Iqgap1.
Acp1 group (Acp1, Acp1l1, Acp1l2, 102549052 [ACP1]) activates Ctnnb1 by dephosphorylation.
Ptprm activates Ctnnb1 and Ctnnd1 by dephosphorylation.
Cdh1 binds Cdh1 and Ctnnb1.
Csnk2a1/Csnk2a2/Csnk2b activates Ctnnb1 by phosphorylation.
Rhoa/Rhoal1 activates Actg1l1 group.
Ptprb activates Ctnnb1 by dephosphorylation.
Ptprf activates Ctnnb1 by dephosphorylation.
Ptpn1 activates Ctnnb1 by dephosphorylation.
Ptpn6 activates Ctnnd1 by dephosphorylation.
Ptprj activates Ctnnd1 by dephosphorylation.
Ctnnd1 inhibits Rhoa/Rhoal1.
Tcf7 group (Tcf7, Tcf7l1, Tcf7l2, Lef1) binds Ctnnb1.
Igf1r inhibits Ctnnb1 by phosphorylation.
Ctnnb1 activates Ctnnb1.
Cdh1 dissociates from Cdh1 and Ctnnb1.
Iqgap1 inhibits Ctnnb1.
Src inhibits Ctnnb1 by phosphorylation.
Yes1 inhibits Ctnnd1 by phosphorylation.
Yes1 activates Fyn and Fer by phosphorylation.
Fer inhibits Ctnnb1 and Ctnnd1 by phosphorylation.
Fyn inhibits Ctnnb1 and Ctnnd1 by phosphorylation.
Ctnna2/Ctnna1/Ctnna3 dissociates from Ctnnb1 and Actg1l1 group.
Ctnna2/Ctnna1/Ctnna3 binds Tjp1 and Afdn.
Actg1l1 group binds Afdn.
Cdh5 binds Cdh5.
Cdh5 binds Ctnnb1.
Ctnnb1 binds Ccm2.
Ccm2 binds Pdcd10 and Smurf2/Smurf1.
Smurf2/Smurf1 inhibits Rhoa/Rhoal1 by ubiquitination.
Rhoa/Rhoal1 activates Rock1/Rock2.
Rock1/Rock2 activates Myl2 group (Myl2, Myl7, Myl9, Myl10, Myl12a, Myl12b, Myl11) by phosphorylation.
Met inhibits Ctnnd1 and Ctnnb1 by phosphorylation.
Egfr/Erbb2 inhibits Ctnnd1 and Ctnnb1 by phosphorylation.
Egfr/Erbb2 acts indirectly on Mapk1/Mapk3.
Mapk1/Mapk3 acts indirectly on Snai2.
Fgfr1 acts indirectly on Snai1.
Tgfbr2/Tgfbr1 acts indirectly on Snai1 and the complex of Smad4 + Smad3.
Heg1 binds Krit1.
Krit1 binds Ccm2 and Rap1a/Rap1b.
Rap1a/Rap1b binds the complex of Rasip1 + Radil.
Arhgap29 binds Rasip1.
Arhgap29 inhibits Rhoa/Rhoal1.
Rasip1 binds the complex of Rasip1 + Radil.
Map3k7 activates Nlk by phosphorylation.

[Genes]
Actg1l1 (100361457): actin [K05692]
102549052: low molecular weight phosphotyrosine protein phosphatase-like [K14394; EC 3.1.3.2, 3.1.3.48]
Snai1 (116490): zinc finger protein SNAI1 [K05707]
Csnk2a1 (116549): casein kinase II subunit alpha [K03097; EC 2.7.11.1]
Mapk1 (116590): mitogen-activated protein kinase 1 [K04371; EC 2.7.11.24]
Ptpn6 (116689): tyrosine-protein phosphatase non-receptor type 6 [K05697; EC 3.1.3.48]
Rhoa (117273): transforming protein RhoA [K04513]
Baiap2 (117542): brain-specific angiogenesis inhibitor 1-associated protein 2 [K05627]
Potef-ps1 (120098222): POTE ankyrin domain family member F [K05692]
Lef1 (161452): lymphoid enhancer-binding factor 1 [K04492]
Ep300 (170915): LOW QUALITY PROTEIN: histone acetyltransferase p300 [K04498; EC 2.3.1.48]
Rap1b (171337): ras-related protein Rap-1b [K07836]
Nectin1 (192183): nectin-1 precursor [K06081]
Acp1 (24161): low molecular weight phosphotyrosine protein phosphatase isoform A [K14394; EC 3.1.3.2, 3.1.3.48]
Egfr (24329): epidermal growth factor receptor precursor [K04361; EC 2.7.10.1]
Erbb2 (24337): receptor tyrosine-protein kinase erbB-2 precursor [K05083; EC 2.7.10.1]
Met (24553): hepatocyte growth factor receptor precursor [K05099; EC 2.7.10.1]
Myl11 (24584): myosin regulatory light chain 11 [K12758]
Ptpn1 (24697): tyrosine-protein phosphatase non-receptor type 1 [K05696; EC 3.1.3.48]
Yes1 (24884): tyrosine-protein kinase Yes isoform 1 [K05705; EC 2.7.10.2]
Insr (24954): insulin receptor preproprotein [K04527; EC 2.7.10.1]
Fyn (25150): tyrosine-protein kinase Fyn [K05703; EC 2.7.10.2]
Rock2 (25537): rho-associated protein kinase 2 [K17388; EC 2.7.11.39]
Snai2 (25554): zinc finger protein SNAI2 [K05706]
Smad3 (25631): mothers against decapentaplegic homolog 3 [K23605]
Igf1r (25718): insulin-like growth factor 1 receptor precursor [K05087; EC 2.7.10.1]
Afdn (26955): afadin [K05702]
Actg1 (287876): actin, cytoplasmic 2 [K05692]
Nectin3 (288124): nectin-3 isoform 2 [K06592]
Myl7 (289759): myosin regulatory light chain 2, atrial isoform [K12754]
Rasip1 (292912): ras-interacting protein 1 [K26417]
Tjp1 (292994): tight junction protein ZO-1 [K05701]
Wasf1 (294568): actin-binding protein WASF1 [K05753]
Rap1a (295347): ras-related protein Rap-1A [K04353]
Tgfbr1 (29591): TGF-beta receptor type-1 precursor [K04674; EC 2.7.11.30]
Ptprm (29616): receptor-type tyrosine-protein phosphatase mu precursor [K05693; EC 3.1.3.48]
Myl9 (296313): myosin regulatory light polypeptide 9 [K12755]
Ptprj (29645): receptor-type tyrosine-protein phosphatase eta isoform 2 precursor [K05698; EC 3.1.3.48]
Rhoal1 (297173): ras homolog gene family, member A [K04513]
Ctnna2 (297357): catenin alpha-2 [K05691]
Fer (301737): tyrosine-protein kinase Fer isoform 1 [K08889; EC 2.7.10.2]
Acp1l1 (302513): low molecular weight phosphotyrosine protein phosphatase-like [K14394; EC 3.1.3.2, 3.1.3.48]
Smurf2 (303614): E3 ubiquitin-protein ligase SMURF2 [K04678; EC 2.3.2.26]
Radil (304299): ras-associating and dilute domain-containing protein [K26418]
Ccm2 (305505): cerebral cavernous malformations 2 protein [K26416]
Vcl (305679): vinculin [K05700]
Ctnna1 (307505): catenin alpha-1 [K05691]
Cdh5 (307618): cadherin-5 [K06533]
Csnk2a2 (307641): casein kinase II subunit alpha' [K03097; EC 2.7.11.1]
Ssx2ip (308023): afadin- and alpha-actinin-binding protein [K06085]
Nectin2 (308417): nectin-2 precursor [K06531]
Arhgap29 (310833): rho GTPase-activating protein 29 [K20644]
Ctnnd1 (311163): catenin delta-1 [K05690]
Tcf7l1 (312451): transcription factor 7-like 1 [K04490]
Wasf2 (313024): actin-binding protein WASF2 [K05748]
Map3k7 (313121): mitogen-activated protein kinase kinase kinase 7 [K04427; EC 2.7.11.25]
Ptprb (314843): receptor-type tyrosine-protein phosphatase beta precursor [K05694; EC 3.1.3.48]
Farp2 (316639): FERM, RhoGEF and pleckstrin domain-containing protein 2 [K06082]
Was (317371): actin nucleation-promoting factor WAS [K05747]
Ptprf (360406): receptor-type tyrosine-protein phosphatase F precursor [K05695; EC 3.1.3.48]
Lmo7 (361084): LIM domain only protein 7 isoform 1 [K06084]
Iqgap1 (361598): ras GTPase-activating-like protein IQGAP1 [K16848]
Ctnna3 (361839): catenin alpha-3 isoform X5 [K05691]
Krit1 (362317): krev interaction trapped protein 1 [K17705]
Tcf7 (363595): transcription factor 7 isoform X2 [K02620]
Rac1 (363875): ras-related C3 botulinum toxin substrate 1 [K04392]
Myl2 (363925): myosin regulatory light chain 2, ventricular/cardiac muscle isoform [K10351]
Rac2 (366957): ras-related C3 botulinum toxin substrate 2 [K07860]
Pdcd10 (494345): programmed cell death protein 10 [K18269]
Nlk (497961): serine/threonine-protein kinase NLK [K04468; EC 2.7.11.24]
Nectin4 (498281): nectin-4 precursor [K06593]
Myl12a (501203): myosin regulatory light chain RLC-A [K12757]
Myl10 (501831): myosin regulatory light chain 10 [K12756]
Smad4 (50554): mothers against decapentaplegic homolog 4 [K04501]
Myl12b (50685): myosin regulatory light chain 12B [K12757]
Mapk3 (50689): mitogen-activated protein kinase 3 [K04371; EC 2.7.11.24]
Crebbp (54244): histone lysine acetyltransferase CREBBP [K04498; EC 2.3.1.48]
Actn4 (63836): alpha-actinin-4 [K05699]
Cdc42 (64465): cell division control protein 42 homolog [K04393]
Tcf7l2 (679869): transcription factor 7-like 2 [K04491]
Wasl (682507): actin nucleation-promoting factor WASL [K23612]
Wasf3 (682937): WASP family member 3 [K06083]
Sorbs1 (686098): sorbin and SH3 domain-containing protein 1 [K06086]
Rac3 (688319): ras-related C3 botulinum toxin substrate 3 [K07861]
Heg1 (689710): protein HEG homolog 1 isoform X1 [K24472]
Smurf1 (690516): E3 ubiquitin-protein ligase SMURF1 [K04678; EC 2.3.2.26]
Acp1l2 (691592): low molecular weight phosphotyrosine protein phosphatase-like isoform X1 [K14394; EC 3.1.3.2, 3.1.3.48]
Fgfr1 (79114): fibroblast growth factor receptor 1 precursor [K04362; EC 2.7.10.1]
Actn1 (81634): alpha-actinin-1 [K05699]
Csnk2b (81650): casein kinase II subunit beta [K03115]
Rock1 (81762): rho-associated protein kinase 1 [K04514; EC 2.7.11.39]
Tgfbr2 (81810): TGF-beta receptor type-2 precursor [K04388; EC 2.7.11.30]
Actb (81822): actin, cytoplasmic 1 [K05692]
Pard3 (81918): partitioning defective 3 homolog [K04237]
Cdh1 (83502): cadherin-1 precursor [K05689]
Src (83805): proto-oncogene tyrosine-protein kinase Src [K05704; EC 2.7.10.2]
Ctnnb1 (84353): catenin beta-1 [K02105]

[Related pathways]
MAPK signaling pathway; Cytokine-cytokine receptor interaction; Wnt signaling pathway; TGF-beta signaling pathway; Tight junction; Regulation of actin cytoskeleton

[References]
Nelson WJ and Nusse R. Convergence of Wnt, beta-catenin, and cadherin pathways. Science 303:1483-7 (2004) doi:10.1126/science.1094291
Potter E et al. The cadherin-catenin system: implications for growth and differentiation of endocrine tissues. Endocr Rev 20:207-39 (1999) doi:10.1210/edrv.20.2.0362
Beavon IR. The E-cadherin-catenin complex in tumour metastasis: structure, function and regulation. Eur J Cancer 36:1607-20 (2000) doi:10.1016/S0959-8049(00)00158-1
Reynolds AB and Roczniak-Ferguson A. Emerging roles for p120-catenin in cell adhesion and cancer. Oncogene 23:7947-56 (2004) doi:10.1038/sj.onc.1208161
Angst BD et al. The cadherin superfamily: diversity in form and function. J Cell Sci 114:629-41 (2001)
Lilien J et al. Turn-off, drop-out: functional state switching of cadherins. Dev Dyn 224:18-29 (2002) doi:10.1002/dvdy.10087
Piedra J et al. p120 Catenin-associated Fer and Fyn tyrosine kinases regulate beta-catenin Tyr-142 phosphorylation and beta-catenin-alpha-catenin Interaction. Mol Cell Biol 23:2287-97 (2003) doi:10.1128/MCB.23.7.2287-2297.2003
Conacci-Sorrell M et al. Autoregulation of E-cadherin expression by cadherin-cadherin interactions: the roles of beta-catenin signaling, Slug, and MAPK. J Cell Biol 163:847-57 (2003) doi:10.1083/jcb.200308162
Ciruna B and Rossant J. FGF signaling regulates mesoderm cell fate specification and morphogenetic movement at the primitive streak. Dev Cell 1:37-49 (2001) doi:10.1016/S1534-5807(01)00017-X
Peinado H et al. Transforming growth factor beta-1 induces snail transcription factor in epithelial cell lines: mechanisms for epithelial mesenchymal transitions. J Biol Chem 278:21113-23 (2003) doi:10.1074/jbc.M211304200
Labbe E et al. Association of Smads with lymphoid enhancer binding factor 1/T cell-specific factor mediates cooperative signaling by the transforming growth factor-beta and wnt pathways. Proc Natl Acad Sci U S A 97:8358-63 (2000) doi:10.1073/pnas.150152697
Nakanishi H and Takai Y. Roles of nectins in cell adhesion, migration and polarization. Biol Chem 385:885-92 (2004) doi:10.1515/BC.2004.116
Irie K et al. Roles and modes of action of nectins in cell-cell adhesion. Semin Cell Dev Biol 15:643-56 (2004) doi:10.1016/j.semcdb.2004.09.002
